# Folate biosynthesis - Phytobacter diazotrophicus
KEGG pathway pdz00790
Organism: Phytobacter diazotrophicus (Prokaryotes > Bacteria > Enterobacteria > Phytobacter)
The steps and any description are KEGG's general ones. This genome's genes are matched to them by orthology.
Class: Metabolism > Metabolism of cofactors and vitamins

## Tetrahydrofolate biosynthesis, GTP => THF (module M00126, complete in this genome)
Step 1: GTP => Formamidopyrimidine nucleoside triphosphate. GTP + H2O <=> Formamidopyrimidine nucleoside triphosphate (R00428, EC 3.5.4.16). Catalysed by GTP cyclohydrolase IA: folE (HHA33_10495).
Step 2: Formamidopyrimidine nucleoside triphosphate => 2,5-Diaminopyrimidine nucleoside triphosphate. Formamidopyrimidine nucleoside triphosphate + H2O <=> 2,5-Diaminopyrimidine nucleoside triphosphate + Formate (R05046, EC 3.5.4.16). Catalysed by GTP cyclohydrolase IA: folE.
Step 3: 2,5-Diaminopyrimidine nucleoside triphosphate <=> 2,5-Diamino-6-(5'-triphosphoryl-3',4'-trihydroxy-2'-oxopentyl)-amino-4-oxopyrimidine (R05048, EC 3.5.4.16). Catalysed by GTP cyclohydrolase IA: folE.
Step 4: 2,5-Diamino-6-(5'-triphosphoryl-3',4'-trihydroxy-2'-oxopentyl)-amino-4-oxopyrimidine => 7,8-Dihydroneopterin 3'-triphosphate. 7,8-Dihydroneopterin 3'-triphosphate + H2O <=> 2,5-Diamino-6-(5'-triphosphoryl-3',4'-trihydroxy-2'-oxopentyl)-amino-4-oxopyrimidine (R04639, EC 3.5.4.16). Catalysed by GTP cyclohydrolase IA: folE.
Step 5: 7,8-Dihydroneopterin 3'-triphosphate => Dihydroneopterin phosphate. 7,8-Dihydroneopterin 3'-triphosphate + H2O <=> Dihydroneopterin phosphate + Diphosphate (R04638, EC 3.6.1.67). Catalysed by dihydroneopterin triphosphate diphosphatase: nudB (HHA33_18245).
Step 6: Dihydroneopterin phosphate => 7,8-Dihydroneopterin. Reaction R04621. No gene is listed for this step.
* Alternative to steps 5-6: 7,8-Dihydroneopterin 3'-triphosphate => 7,8-Dihydroneopterin. 7,8-Dihydroneopterin 3'-triphosphate + 3 H2O <=> 7,8-Dihydroneopterin + 3 Orthophosphate (R04620, EC 3.1.3.1). Catalysed by alkaline phosphatase: phoA (HHA33_22460).
Step 7: 7,8-Dihydroneopterin => 6-(Hydroxymethyl)-7,8-dihydropterin. 7,8-Dihydroneopterin <=> Glycolaldehyde + 6-(Hydroxymethyl)-7,8-dihydropterin (R03504, EC 4.1.2.25). Catalysed by 7,8-dihydroneopterin aldolase/epimerase/oxygenase: folB (HHA33_05925).
Step 8: 6-(Hydroxymethyl)-7,8-dihydropterin => 6-Hydroxymethyl-7,8-dihydropterin diphosphate. ATP + 6-(Hydroxymethyl)-7,8-dihydropterin <=> AMP + 6-Hydroxymethyl-7,8-dihydropterin diphosphate (R03503, EC 2.7.6.3). Catalysed by 2-amino-4-hydroxy-6-hydroxymethyldihydropteridine diphosphokinase: folK (HHA33_23590).
Step 9: From the product of step 7: 6-(Hydroxymethyl)-7,8-dihydropterin => Dihydropteroate. 6-(Hydroxymethyl)-7,8-dihydropterin + 4-Aminobenzoate <=> Dihydropteroate + H2O (R03066, EC 2.5.1.15). Catalysed by dihydropteroate synthase: folP (HHA33_05220); dihydropteroate synthase type 1: sul1 (HHA33_25980).
Step 10: From the product of step 8: 6-Hydroxymethyl-7,8-dihydropterin diphosphate => Dihydropteroate. 6-Hydroxymethyl-7,8-dihydropterin diphosphate + 4-Aminobenzoate <=> Diphosphate + Dihydropteroate (R03067, EC 2.5.1.15). Catalysed by dihydropteroate synthase: folP; dihydropteroate synthase type 1: sul1.
Step 11: Dihydropteroate => Dihydrofolate. ATP + Dihydropteroate + L-Glutamate <=> ADP + Orthophosphate + Dihydrofolate (R02237, EC 6.3.2.12, 6.3.2.17). Catalysed by dihydrofolate synthase / folylpolyglutamate synthase: folC (HHA33_09845).
Step 12: Dihydrofolate <=> Tetrahydrofolate. Tetrahydrofolate + NAD+ <=> Dihydrofolate + NADH + H+ (R00936, EC 1.5.1.3). Catalysed by dihydrofolate reductase: folA (HHA33_24050); dihydromonapterin reductase / dihydrofolate reductase: folM (HHA33_13355). Alternatively: Tetrahydrofolate + NADP+ <=> Dihydrofolate + NADPH + H+ (R00939, EC 1.5.1.3). Catalysed by dihydrofolate reductase: folA; dihydromonapterin reductase / dihydrofolate reductase: folM.

## PreQ1 biosynthesis, GTP => 7-Aminomethyl-7-deazaguanine (module M00988, complete in this genome)
Step 1: GTP => Formamidopyrimidine nucleoside triphosphate. Reaction R00428 (folE), as in step 1 of module M00126.
Step 2: Formamidopyrimidine nucleoside triphosphate => 2,5-Diaminopyrimidine nucleoside triphosphate. Reaction R05046 (folE), as in step 2 of module M00126.
Step 3: 2,5-Diaminopyrimidine nucleoside triphosphate => 2,5-Diamino-6-(5'-triphosphoryl-3',4'-trihydroxy-2'-oxopentyl)-amino-4-oxopyrimidine. Reaction R05048 (folE), as in step 3 of module M00126.
Step 4: 2,5-Diamino-6-(5'-triphosphoryl-3',4'-trihydroxy-2'-oxopentyl)-amino-4-oxopyrimidine => 7,8-Dihydroneopterin 3'-triphosphate. Reaction R04639 (folE), as in step 4 of module M00126.
Step 5: 7,8-Dihydroneopterin 3'-triphosphate => 6-Carboxy-5,6,7,8-tetrahydropterin. 7,8-Dihydroneopterin 3'-triphosphate + H2O <=> 6-Carboxy-5,6,7,8-tetrahydropterin + Acetaldehyde + Triphosphate (R09959, EC 4.1.2.50). Catalysed by 6-pyruvoyltetrahydropterin/6-carboxytetrahydropterin synthase: queD (HHA33_07385).
Step 6: 6-Carboxy-5,6,7,8-tetrahydropterin => 7-Carboxy-7-carbaguanine. 6-Carboxy-5,6,7,8-tetrahydropterin <=> 7-Carboxy-7-carbaguanine + Ammonia (R10002, EC 4.3.99.3). Catalysed by 7-carboxy-7-deazaguanine synthase: queE (HHA33_07380).
Step 7: 7-Carboxy-7-carbaguanine => 7-Cyano-7-carbaguanine. 2 ATP + Ammonia + 7-Carboxy-7-carbaguanine <=> 2 AMP + 2 Diphosphate + 7-Cyano-7-carbaguanine (R09978, EC 6.3.4.20). Catalysed by 7-cyano-7-deazaguanine synthase: queC (HHA33_22125).
Step 8: 7-Cyano-7-carbaguanine => 7-Aminomethyl-7-carbaguanine. 7-Aminomethyl-7-carbaguanine + 2 NADP+ <=> 7-Cyano-7-carbaguanine + 2 NADPH + 2 H+ (R07605, EC 1.7.1.13). Catalysed by 7-cyano-7-deazaguanine reductase: queF (HHA33_07300).

## Molybdenum cofactor biosynthesis, GTP => molybdenum cofactor (module M00880, complete in this genome)
Step 1: GTP => (8S)-3',8-Cyclo-7,8-dihydroguanosine 5'-triphosphate. GTP + S-Adenosyl-L-methionine + Reduced acceptor <=> (8S)-3',8-Cyclo-7,8-dihydroguanosine 5'-triphosphate + 5'-Deoxyadenosine + L-Methionine + Acceptor (R09394, EC 4.1.99.22). Catalysed by GTP 3',8-cyclase: moaA (HHA33_19865).
Step 2: (8S)-3',8-Cyclo-7,8-dihydroguanosine 5'-triphosphate => Precursor Z. (8S)-3',8-Cyclo-7,8-dihydroguanosine 5'-triphosphate + H2O <=> Precursor Z + Diphosphate (R11372, EC 4.6.1.17). Catalysed by cyclic pyranopterin monophosphate synthase: moaC (HHA33_19855).
Step 3: Precursor Z => Molybdopterin. Precursor Z + 2 Thiocarboxy-[sulfur-carrier protein] <=> Molybdopterin + 2 Sulfur-carrier protein (R09395, EC 2.8.1.12). Catalysed by molybdopterin synthase catalytic subunit: moaE (HHA33_19845).
Step 4: Molybdopterin => Adenylated molybdopterin. ATP + Molybdopterin <=> Diphosphate + Adenylated molybdopterin (R09726, EC 2.7.7.75). Catalysed by molybdopterin adenylyltransferase: moaB (HHA33_19860); molybdopterin adenylyltransferase: mog (HHA33_24285).
Step 5: Adenylated molybdopterin => Molybdoenzyme molybdenum cofactor. Adenylated molybdopterin + Molybdate <=> Molybdoenzyme molybdenum cofactor + AMP + H2O (R09735, EC 2.10.1.1). Catalysed by molybdopterin molybdotransferase: moeA (HHA33_19575).

## Further reactions
* GTP => 2,5-Diamino-6-(5-phospho-D-ribosylamino)pyrimidin-4(3H)-one. GTP + 4 H2O <=> Formate + 2,5-Diamino-6-(5-phospho-D-ribosylamino)pyrimidin-4(3H)-one + 2 Orthophosphate (R00425, EC 3.5.4.25). Catalysed by GTP cyclohydrolase II: ribA (HHA33_14370).
* 7,8-Dihydroneopterin 3'-triphosphate => 6-Pyruvoyltetrahydropterin. 7,8-Dihydroneopterin 3'-triphosphate <=> 6-Pyruvoyltetrahydropterin + Triphosphate (R04286, EC 4.2.3.12). Catalysed by 6-pyruvoyltetrahydropterin/6-carboxytetrahydropterin synthase: queD.
* 7,8-Dihydroneopterin 3'-triphosphate <=> 7,8-Dihydromonapterin 3'-triphosphate (R11082, EC 5.1.99.7). Catalysed by D-erythro-7,8-dihydroneopterin triphosphate epimerase: folX (HHA33_09925).
* 7,8-Dihydroneopterin => 7,8-Dihydroxanthopterin. 7,8-Dihydroneopterin + Oxygen <=> 7,8-Dihydroxanthopterin + Formate + Glycolaldehyde (R11037, EC 1.13.11.81). Catalysed by 7,8-dihydroneopterin aldolase/epimerase/oxygenase: folB.
* 7,8-Dihydroneopterin <=> 7,8-Dihydromonapterin (R11073, EC 5.1.99.8). Catalysed by 7,8-dihydroneopterin aldolase/epimerase/oxygenase: folB.
* 7,8-Dihydromonapterin => 5,6,7,8-Tetrahydromonapterin. 5,6,7,8-Tetrahydromonapterin + NADP+ <=> 7,8-Dihydromonapterin + NADPH + H+ (R11019, EC 1.5.1.50). Catalysed by dihydromonapterin reductase / dihydrofolate reductase: folM.
* Dihydrofolate <=> Folate. Dihydrofolate + NAD+ <=> Folate + NADH + H+ (R02235, EC 1.5.1.3). Catalysed by dihydrofolate reductase: folA.
* Folate => Tetrahydrofolate. Tetrahydrofolate + 2 NAD+ <=> Folate + 2 NADH + 2 H+ (R00937, EC 1.5.1.3). Catalysed by dihydrofolate reductase: folA.
* Tetrahydrofolate <=> THF-L-glutamate. ATP + Tetrahydrofolate + L-Glutamate <=> ADP + Orthophosphate + THF-L-glutamate (R00942, EC 6.3.2.17). Catalysed by dihydrofolate synthase / folylpolyglutamate synthase: folC.
* Folate => Tetrahydrofolate. Tetrahydrofolate + 2 NADP+ <=> Folate + 2 NADPH + 2 H+ (R00940, EC 1.5.1.3). Catalysed by dihydrofolate reductase: folA.
* Dihydrofolate <=> Folate. Dihydrofolate + NADP+ <=> Folate + NADPH + H+ (R02236, EC 1.5.1.3). Catalysed by dihydrofolate reductase: folA.
* 7,8-Dihydrobiopterin => Tetrahydrobiopterin. Tetrahydrobiopterin + NADP+ <=> 7,8-Dihydrobiopterin + NADPH + H+ (R11765, EC 1.5.1.3). Catalysed by dihydrofolate reductase: folA.
* Molybdoenzyme molybdenum cofactor => Guanylyl molybdenum cofactor. Molybdoenzyme molybdenum cofactor + GTP <=> Guanylyl molybdenum cofactor + Diphosphate (R11581, EC 2.7.7.77). Catalysed by molybdenum cofactor guanylyltransferase: mobA (HHA33_02005).
* Chorismate => 4-Amino-4-deoxychorismate. Chorismate + L-Glutamine <=> 4-Amino-4-deoxychorismate + L-Glutamate (R01716, EC 2.6.1.85). Catalysed by para-aminobenzoate synthetase component II: pabA (HHA33_04330); para-aminobenzoate synthetase component I: pabB (HHA33_17945).
* 4-Amino-4-deoxychorismate => 4-Aminobenzoate. 4-Amino-4-deoxychorismate <=> 4-Aminobenzoate + Pyruvate (R05553, EC 4.1.3.38). Catalysed by 4-amino-4-deoxychorismate lyase: pabC (HHA33_12210).
* THF-polyglutamate <=> THF-polyglutamate. ATP + THF-polyglutamate(n) + L-Glutamate <=> ADP + Orthophosphate + THF-polyglutamate(n+1) (R04241, EC 6.3.2.17). Catalysed by dihydrofolate synthase / folylpolyglutamate synthase: folC.

## Modules complete in this genome
* Tetrahydrofolate biosynthesis, GTP => THF (M00126)
* Molybdenum cofactor biosynthesis, GTP => molybdenum cofactor (M00880)
* PreQ1 biosynthesis, GTP => 7-Aminomethyl-7-deazaguanine (M00988)
